Pathway: Pentose and glucuronate interconversions - Archangium violaceum
KEGG pathway avm00040
Organism: Archangium violaceum (Prokaryotes > Bacteria > Myxococcota > Archangium)
Derived from the reference map by orthology, which does not show that the pathway is active here.
Class: Metabolism > Carbohydrate metabolism

Reactions
  UDP-glucose <=> UDP-glucuronate. UDP-glucose + H2O + 2 NAD+ <=> UDP-glucuronate + 2 NADH + 2 H+ (R00286, EC 1.1.1.22). Catalysed by UDPglucose 6-dehydrogenase: JQX13_04025, JQX13_06760, JQX13_23435, JQX13_40630.
  Xylitol <=> D-Xylulose. Xylitol + NAD+ <=> D-Xylulose + NADH + H+ (R01896, EC 1.1.1.14). Catalysed by L-iditol 2-dehydrogenase: JQX13_08270.
  D-Xylulose <=> D-Xylulose 5-phosphate. ATP + D-Xylulose <=> ADP + D-Xylulose 5-phosphate (R01639, EC 2.7.1.17). Catalysed by xylulokinase: JQX13_06500, xylB (JQX13_25080).
  2,5-Dioxopentanoate => 2-Oxoglutarate. 2,5-Dioxopentanoate + NADP+ + H2O <=> 2-Oxoglutarate + NADPH + H+ (R00264, EC 1.2.1.26). Catalysed by 2,5-dioxopentanoate dehydrogenase: JQX13_26280.
  D-Xylose <=> D-Xylulose (R01432, EC 5.3.1.5). Catalysed by xylose isomerase: xylA (JQX13_25085).
  Pectate => 4-(4-Deoxy-alpha-D-gluc-4-enuronosyl)-D-galacturonate. Pectate <=> 4-(4-Deoxy-alpha-D-gluc-4-enuronosyl)-D-galacturonate + Pectate (R02361, EC 4.2.2.2). Catalysed by pectate lyase: JQX13_21565, JQX13_40125.
  D-Ribulose 5-phosphate <=> D-Xylulose 5-phosphate (R01529, EC 5.1.3.1). Catalysed by ribulose-phosphate 3-epimerase: JQX13_04165.
  D-Ribulose <=> D-Ribulose 5-phosphate. ATP + D-Ribulose <=> ADP + D-Ribulose 5-phosphate (R01526, EC 2.7.1.16). Catalysed by L-ribulokinase: JQX13_15585.
  D-Ribulose 1-phosphate <=> Glycerone phosphate + Glycolaldehyde (R12696, EC 4.1.2.17). Catalysed by L-fuculose-phosphate aldolase: JQX13_16570.
  L-Arabinose <=> L-Ribulose (R01761, EC 5.3.1.4). Catalysed by L-arabinose isomerase: araA (JQX13_15590).
  L-Ribulose <=> L-Ribulose 5-phosphate. ATP + L-Ribulose <=> ADP + L-Ribulose 5-phosphate (R02439, EC 2.7.1.16). Catalysed by L-ribulokinase: JQX13_15585.
  L-Ribulose 5-phosphate <=> D-Xylulose 5-phosphate (R05850, EC 5.1.3.4). Catalysed by L-ribulose-5-phosphate 4-epimerase: JQX13_15615.
